Erythritol degradation in Qipengyuania pelagi

Class: Carbohydrate metabolism. Proteins placed by automatic annotation (unreviewed entries).

Member: L-erythrulose-1-phosphate isomerase (EC 5.3.1.33). Genes: tpiA (GRI47_05380, A0A844Y7J5)
  L-erythrulose 1-phosphate = D-erythrulose 4-phosphate [RHEA:49588]
